A KEGG organism pathway
Organism: Vibrio europaeus (Prokaryotes > Bacteria > other Gammaproteobacteria > Vibrio)
Projected from a reference pathway through KEGG orthologs, so not all of it need apply to this organism.

[Interactions and regulation (reference wiring, genes placed by orthology)]
ptsI activates IXK98_20310 [ptsH] by phosphorylation.
IXK98_20310 [ptsH] activates the complex of crr + ptsG/IXK98_02535 [ptsG], IXK98_00730 [nagE]/IXK98_12525 [nagE]/IXK98_18785 [nagE], crr, IXK98_14825 [scrA], the complex of treB + crr, IXK98_10555 [mtlA], the complex of agaV + IXK98_03625 [agaE] + IXK98_03630 [agaW] + IXK98_03620 [agaF], IXK98_03620 [agaF], the complex of IXK98_03190 [ulaA] + IXK98_03200 [ulaC] + IXK98_03195 [ulaB] and IXK98_04755 [ptsG] by phosphorylation.
The complex of crr + ptsG/IXK98_02535 [ptsG] is linked to D-Glucose 6-phosphate (relation type not given).
IXK98_04755 [ptsG] is linked to D-Glucose 6-phosphate (relation type not given).
IXK98_00730 [nagE]/IXK98_12525 [nagE]/IXK98_18785 [nagE] is linked to N-Acetyl-D-glucosamine 6-phosphate (relation type not given).
crr is linked to Maltose 6'-phosphate/D-Glucose 6-phosphate (relation type not given).
IXK98_14825 [scrA] is linked to Sucrose 6-phosphate (relation type not given).
crr is linked to Arbutin 6-phosphate/Salicin 6-phosphate/6-Phospho-beta-D-glucosyl-(1,4)-D-glucose (relation type not given).
IXK98_03620 [agaF] is linked to D-Galactosamine 6-phosphate (relation type not given).
The complex of agaV + IXK98_03625 [agaE] + IXK98_03630 [agaW] + IXK98_03620 [agaF] is linked to N-Acetyl-D-galactosamine 6-phosphate (relation type not given).
crr is linked to N-Acetylmuramic acid 6-phosphate (relation type not given).
The complex of treB + crr is linked to alpha,alpha'-Trehalose 6-phosphate (relation type not given).
IXK98_10555 [mtlA] is linked to D-Mannitol 1-phosphate (relation type not given).
The complex of IXK98_03190 [ulaA] + IXK98_03200 [ulaC] + IXK98_03195 [ulaB] is linked to L-Ascorbate 6-phosphate (relation type not given).
ptsI activates fruB/IXK98_20310 [ptsH] by phosphorylation.
fruB/IXK98_20310 [ptsH] activates fruA group (fruA, IXK98_03280 [fruA], IXK98_13970 [fruAb], IXK98_13945 [fruB]) by phosphorylation.
D-Glucose is linked to the complex of crr + ptsG/IXK98_02535 [ptsG] (relation type not given).
pfkB is linked to beta-D-Fructose 1,6-bisphosphate (relation type not given).
N-Acetyl-D-glucosamine is linked to IXK98_00730 [nagE]/IXK98_12525 [nagE]/IXK98_18785 [nagE] (relation type not given).
Maltose/D-Glucose is linked to crr (relation type not given).
D-Glucose/D-Glucoside is linked to IXK98_04755 [ptsG] (relation type not given).
ptsP activates IXK98_10160 [ptsO] by phosphorylation.
IXK98_10160 [ptsO] activates ptsN/IXK98_13965 [ptsN] by phosphorylation.
Sucrose is linked to IXK98_14825 [scrA] (relation type not given).
Arbutin/Salicin/Cellobiose is linked to crr (relation type not given).
N-Acetyl-D-galactosamine is linked to the complex of agaV + IXK98_03625 [agaE] + IXK98_03630 [agaW] + IXK98_03620 [agaF] (relation type not given).
D-Galactosamine is linked to IXK98_03620 [agaF] (relation type not given).
Nitrogen is linked to ptsN/IXK98_13965 [ptsN] (relation type not given).
alpha,alpha-Trehalose is linked to the complex of treB + crr (relation type not given).
N-Acetylmuramate is linked to crr (relation type not given).
Mannitol is linked to IXK98_10555 [mtlA] (relation type not given).
Ascorbate is linked to the complex of IXK98_03190 [ulaA] + IXK98_03200 [ulaC] + IXK98_03195 [ulaB] (relation type not given).

[Genes]
ptsI (IXK98_20315): phosphoenolpyruvate-protein phosphotransferase PtsI [K08483; EC 2.7.3.9]
IXK98_20310: HPr family phosphocarrier protein [K02784]
IXK98_04755: PTS transporter subunit EIIC [K20118; EC 2.7.1.199]
crr (IXK98_20320): PTS glucose transporter subunit IIA [K02777; EC 2.7.1.-]
IXK98_02535: PTS transporter subunit EIIC [K02779; EC 2.7.1.199]
ptsG (IXK98_18960): PTS glucose transporter subunit IIBC [K02779; EC 2.7.1.199]
IXK98_00730: PTS transporter subunit EIIC [K02804; EC 2.7.1.193]
IXK98_12525: PTS transporter subunit EIIC [K02804; EC 2.7.1.193]
IXK98_18785: PTS transporter subunit EIIC [K02804; EC 2.7.1.193]
IXK98_14825: PTS sucrose transporter subunit IIBC [K02810; EC 2.7.1.211]
treB (IXK98_20470): PTS trehalose transporter subunit IIBC [K02819; EC 2.7.1.201]
IXK98_10555: PTS mannitol transporter subunit IICBA [K02800; EC 2.7.1.197]
IXK98_03620: PTS sugar transporter subunit IIA [K02744; EC 2.7.1.-]
agaV (IXK98_03635): PTS N-acetylgalactosamine transporter subunit IIB [K02745; EC 2.7.1.-]
IXK98_03630: PTS mannose/fructose/sorbose/N-acetylgalactosamine transporter subunit IIC [K02746]
IXK98_03625: PTS mannose/fructose/sorbose transporter family subunit IID [K02747]
IXK98_03200: PTS sugar transporter subunit IIA [K02821; EC 2.7.1.194]
IXK98_03195: PTS sugar transporter subunit IIB [K02822; EC 2.7.1.194]
IXK98_03190: PTS ascorbate transporter subunit IIC [K03475]
fruB (IXK98_00215): fused PTS fructose transporter subunit IIA/HPr protein [K11183; EC 2.7.1.202]
fruA (IXK98_00225): PTS fructose transporter subunit IIBC [K02770; EC 2.7.1.202]
IXK98_03280: PTS transporter subunit EIIC [K02770; EC 2.7.1.202]
IXK98_13970: PTS fructose transporter subunit IIB [K02769; EC 2.7.1.202]
IXK98_13945: PTS sugar transporter subunit IIA [K02768; EC 2.7.1.202]
pfkB (IXK98_00220): 1-phosphofructokinase [K00882; EC 2.7.1.56]
ptsP (IXK98_11250): phosphoenolpyruvate--protein phosphotransferase [K08484; EC 2.7.3.9]
IXK98_10160: HPr family phosphocarrier protein [K08485]
ptsN (IXK98_10170): PTS IIA-like nitrogen regulatory protein PtsN [K02806; EC 2.7.1.-]
IXK98_13965: PTS sugar transporter subunit IIA [K02806; EC 2.7.1.-]

The pathway described above: Phosphotransferase system (PTS) - Vibrio europaeus
KEGG pathway veu02060
Class: Environmental Information Processing > Membrane transport
